Lipopolysaccharide Biosynthesis / Recycling in Leifsonia xyli SE134
Subsystem of EMBL GEMs Leifsonia xyli SE134, a genome-scale metabolic model of Leifsonia xyli SE134. It holds 18 reactions and 2 genes.
The model file names no subsystems; reactions are grouped by the subsystem or pathway that their identifiers have in BiGG, VMH, KEGG or MetaCyc, so a group may be only a fragment of its pathway.

reaction | equation | compartment | EC | gene rule | PMID
3-deoxy -D-manno-octulosonic -acid 8-phosphate synthase | D-Arabinose 5-phosphate + H2O + Phosphoenolpyruvate => 3-Deoxy-D-manno-octulosonate 8-phosphate + Phosphate | cytosol | 2.5.1.55 | - | -
3-deoxy-manno-octulosonate-8-phosphatase | H2O + 3-Deoxy-D-manno-octulosonate 8-phosphate => 3-Deoxy-D-manno-2-octulosonate + Phosphate | cytosol | 3.1.3.45 | - | -
Galactosyltransferase LPS O antigen biosynthesis | Undecaprenyl phosphate + UDPgalactose => UMP + Undecaprenyl-diphosphate-galactose | cytosol | - | - | -
Rhamnosyl transferase LPS O antigen biosynthesis | DTDP-L-rhamnose + Undecaprenyl-diphosphate-galactose => DTDP + H+ + Undecaprenyl-diphosphate-galactose-rhamnose | cytosol | - | - | -
Mannosyl transferase LPS O antigen biosynthesis | GDP-D-mannose + Undecaprenyl-diphosphate-galactose-rhamnose => GDP + H+ + Undecaprenyl-diphosphate-galactose-rhamnose-mannose | cytosol | - | - | -
Abequosyl transferase LPS O antigen biosynthesis | Undecaprenyl-diphosphate-galactose-rhamnose-mannose + CDP-abequose => CDP + H+ + Undecaprenyl diphosphate galactose-rhamnose-mannose-abequose | cytosol | - | - | -
UDP-N-acetylglucosamine acyltransferase | (R)-3-Hydroxytetradecanoyl-[acyl-carrier protein] + UDP-N-acetyl-D-glucosamine <=> Acyl carrier protein + UDP-3-O-(3-hydroxytetradecanoyl)-N-acetylglucosamine | cytosol | 2.3.1.129 | - | -
UDP-3-O-acetylglucosamine deacetylase | H2O + UDP-3-O-(3-hydroxytetradecanoyl)-N-acetylglucosamine => Acetate + UDP-3-O-(3-hydroxytetradecanoyl)-D-glucosamine | cytosol | 3.5.1.108 | - | -
UDP-3-O-(3-hydroxymyristoyl)glucosamine acyltransferase | (R)-3-Hydroxytetradecanoyl-[acyl-carrier protein] + UDP-3-O-(3-hydroxytetradecanoyl)-D-glucosamine => Acyl carrier protein + H+ + UDP-2,3-bis(3-hydroxytetradecanoyl)glucosamine | cytosol | 2.3.1.191 | WP_064109980.1 | -
Lipid A disaccaride synthase | 2,3-Bis(3-hydroxytetradecanoyl)-beta-D-glucosaminyl 1-phosphate + UDP-2,3-bis(3-hydroxytetradecanoyl)glucosamine => H+ + Lipid A Disaccharide + UDP | cytosol | 2.4.1.182 | - | -
Tetraacyldisaccharide 4'kinase | ATP + Lipid A Disaccharide => ADP + H+ + 2,3,2'3'-Tetrakis(beta-hydroxymyristoyl)-D-glucosaminyl-1,6-beta-D-glucosamine 1,4'-bisphosphate | cytosol | 2.7.1.130 | - | -
3-deoxy-D-manno-octulosonic acid transferase | CMP-3-deoxy-D-manno-octulosonate + 2,3,2'3'-Tetrakis(beta-hydroxymyristoyl)-D-glucosaminyl-1,6-beta-D-glucosamine 1,4'-bisphosphate => CMP + H+ + KDO-lipid IV(A) | cytosol | 2.4.99.12 | - | -
3-deoxy-D-manno-octulosonic acid transferase | CMP-3-deoxy-D-manno-octulosonate + KDO-lipid IV(A) => CMP + H+ + KDO(2)-lipid IV(A) | cytosol | 2.4.99.13 | - | -
Endotoxin Synthesis (palmitoleoyl ACP) | Cis-hexadec-9-enoyl-[acyl-carrier protein] (n-C16:1) + KDO(2)-lipid IV(A) => Acyl carrier protein + KDO(2)-lipid IV(A) with palmitoleoyl | cytosol | - | - | -
Endotoxin Synthesis (myristoyl transferase) | KDO(2)-lipid IV(A) with palmitoleoyl + Myristoyl-ACP (n-C14:0ACP) => Acyl carrier protein + Cold adapted KDO(2)-lipid (A) | cytosol | - | - | -
Lipid (cold) A transport via ABC system (periplasm) | ATP [cytosol] + H2O [cytosol] + Cold adapted KDO(2)-lipid (A) [cytosol] => ADP [cytosol] + H+ [cytosol] + Phosphate [cytosol] + Cold adapted KDO(2)-lipid (A) [periplasm] | several | - | WP_064110688.1 | -
Cold lipid A transport via vector (periplasm to extracellular) | Cold adapted KDO(2)-lipid (A) [periplasm] => Cold adapted KDO(2)-lipid (A) [extracellular space] | several | - | - | -
UDP-sugar hydrolase | H2O + UDP-2,3-bis(3-hydroxytetradecanoyl)glucosamine => 2 H+ + 2,3-Bis(3-hydroxytetradecanoyl)-beta-D-glucosaminyl 1-phosphate + UMP | cytosol | 3.6.1.54 | - | -